Organism: Populus trichocarpa
Source: MapMan bin assignment (PLAZA 5.0)

Genes assigned to this bin (2):
- LOC7457908 (spliceosome-associated protein 130 A)
- LOC7458613 (spliceosome-associated protein 130 A)

MapMan bin: RNA processing > pre-mRNA splicing > U2-type-intron-specific major spliceosome > U2 small nuclear ribonucleoprotein particle (snRNP) > splicing factor 3B complex > component SF3B3
Identifier: 16.2.1.2.4.3
Parent bin: RNA processing > pre-mRNA splicing > U2-type-intron-specific major spliceosome > U2 small nuclear ribonucleoprotein particle (snRNP) > splicing factor 3B complex
